A KEGG organism pathway
Organism: Morococcus cerebrosus (Prokaryotes > Bacteria > Betaproteobacteria > Morococcus)
Derived from the reference map by orthology, which does not show that the pathway is active here.

## Reaction sequence 1
1. Starch => D-Glucose 1-phosphate. Starch + Orthophosphate <=> Amylose + D-Glucose 1-phosphate (R02111, EC 2.4.1.1). Catalysed by glycogen phosphorylase: MON37_05560; glycogen debranching enzyme: glgX (MON37_05565).
2. D-Glucose 1-phosphate <=> D-Glucose 6-phosphate (R08639, EC 5.4.2.2). Catalysed by phosphomannomutase / phosphoglucomutase: MON37_04330.

## Further reactions
  Amylose <=> Starch (R02110, EC 2.4.1.18). Catalysed by 1,4-alpha-glucan branching enzyme: glgB (MON37_04060).
  D-Glucose 1-phosphate => UDP-glucose. UTP + D-Glucose 1-phosphate <=> Diphosphate + UDP-glucose (R00289, EC 2.7.7.9). Catalysed by UTP--glucose-1-phosphate uridylyltransferase: galU (MON37_07620).
  D-Glucose => D-Glucose 6-phosphate. ATP + D-Glucose <=> ADP + D-Glucose 6-phosphate (R00299, EC 2.7.1.2). Catalysed by glucokinase: MON37_02270.
  beta-D-Glucose 1-phosphate <=> D-Glucose 6-phosphate (R11310, EC 5.4.2.6). Catalysed by beta-phosphoglucomutase: pgmB (MON37_09320).
  D-Glucose 6-phosphate <=> D-Fructose 6-phosphate (R00771, EC 5.3.1.9). Catalysed by glucose-6-phosphate isomerase: pgi (MON37_02255), pgi (MON37_09955).
  Maltose => D-Glucose + beta-D-Glucose 1-phosphate. Maltose + Orthophosphate <=> D-Glucose + beta-D-Glucose 1-phosphate (R01555, EC 2.4.1.8). Catalysed by maltose phosphorylase: MON37_09325.
  D-Fructose => D-Fructose 6-phosphate. ATP + D-Fructose <=> ADP + D-Fructose 6-phosphate (R00760, EC 2.7.1.4). Catalysed by fructokinase: MON37_07545.
  Sucrose => D-Fructose + Amylose. Sucrose + Amylose <=> D-Fructose + Amylose (R01823, EC 2.4.1.4). Catalysed by amylosucrase: MON37_03865.

## Compounds on the reference map, across all species
UDP-glucose; D-Glucose; D-Fructose 6-phosphate; Sucrose; D-Glucose 6-phosphate; D-Fructose; D-Glucose 1-phosphate; Cellobiose; Maltose; Isomaltose; Starch; Dextran; GDP-glucose; ADP-glucose; CDP-glucose; beta-D-Glucose 1-phosphate; alpha,alpha'-Trehalose 6-phosphate; Amylose; Dextrin; Cellulose; beta-D-Glucoside; 1,3-beta-D-Glucan; Cyclomaltodextrin; alpha,alpha-Trehalose; alpha-D-Glucose 1,6-bisphosphate; Levanbiose; Cellodextrin; Maltodextrin; Sucrose 6'-phosphate; Maltose 6'-phosphate; (2,1-beta-D-Fructosyl)n; 6-Phospho-beta-D-glucosyl-(1,4)-D-glucose; 3-Ketosucrose; Levan; 1-alpha-D-[(1->4)-alpha-D-Glucosyl](n-1)-alpha-D-glucopyranoside; Sucrose 6-phosphate; alpha-Maltose 1-phosphate

The pathway described above: Starch and sucrose metabolism - Morococcus cerebrosus
KEGG pathway mcer00500
Class: Metabolism > Carbohydrate metabolism

## Related pathways
  Glycolysis / Gluconeogenesis; Mycolic acid biosynthesis; Amino sugar and nucleotide sugar metabolism
